One subsystem of Path2Models BMID000000140280, a genome-scale metabolic model of Mycobacterium intracellulare MOTT-64: 24 reactions and 33 genes.
The model assigns no subsystems; reactions are grouped by the KEGG pathway of their KEGG reaction, so a group may be only a fragment of its pathway. Arrows are two-way because the pipeline did not curate directions.

1. L-serine hydro-lyase (adding homocysteine; L-cystathionine-forming), EC 4.2.1.22
   H2O + L-cystathionine dizwitterion <=> homocysteine zwitterion + L-serine  (intracellular)
   Genes: OCQ_RS05475 [OCQ_11090]

2. Trimethylaminoacetate:L-homosysteine S-methyltransferase, EC 2.1.1.5
   homocysteine zwitterion + betaine <=> N,N-dimethylglycine zwitterion + L-methionine zwitterion  (intracellular)
   Genes: metE [OCQ_11670] or mmuM [OCQ_15390] or metH [OCQ_22340]

3. O-phospho-L-serine phosphohydrolase, EC 3.1.3.2, 3.1.3.26, 3.1.3.3, 3.1.3.8
   H2O + O-phospho-L-serine <=> L-serine + phosphate  (intracellular)
   Genes: serB [OCQ_38550]

4. 5,10-Methylenetetrahydrofolate:glycine hydroxymethyltransferase, EC 2.1.2.1
   (6R)-5,10-methylenetetrahydrofolate + H2O + glycine <=> L-serine + (6S)-5,6,7,8-tetrahydrofolate  (intracellular)
   Genes: glyA [OCQ_11220] or gcvT [OCQ_21400]

5. L-serine ammonia-lyase, EC 4.2.1.13, 4.3.1.15, 4.3.1.17, 4.3.1.19
   NH4(+) + pyruvate <=> L-serine  (intracellular)
   Genes: ilvA [OCQ_31270]

6. CDP-diacylglycerol:L-serine 3-phosphatidyltransferase, EC 2.7.8.8
   H(+) + CMP + 3-sn-phosphatidyl-L-serine <=> a CDP-diacylglycerol + L-serine  (intracellular)
   Genes: pssA [OCQ_47200]

7. L-serine hydro-lyase [adding 1-C-(indol-3-yl)glycerol 3-phosphate; L-tryptophan and glyceraldehyde-3-phosphate-forming], EC 4.2.1.20
   H2O + D-glyceraldehyde 3-phosphate + L-tryptophan zwitterion <=> L-serine + (1S,2R)-1-C-(indol-3-yl)glycerol 3-phosphate(2-)  (intracellular)
   Genes: trpA [OCQ_30820] or trpB [OCQ_30830]

8. L-serine hydro-lyase (adding hydrogen sulfide, L-cysteine-forming), EC 4.2.1.22, 4.4.1.1
   H2O + L-cysteine zwitterion <=> H(+) + L-serine + hydrogen sulfide  (intracellular)
   Genes: OCQ_RS05475 [OCQ_11090]

9. L-Serine:glyoxylate aminotransferase, EC 2.6.1.45
   L-serine + glyoxylate <=> glycine + 3-hydroxypyruvate  (intracellular)
   Genes: glyA [OCQ_11220]

10. glycine:lipoylprotein oxidoreductase (decarboxylating and acceptor-aminomethylating), EC 1.4.4.2
   CO(2) + S(8)-aminomethyldihydrolipoylprotein <=> glycine + lipoylprotein  (intracellular)
   Genes: gcvP [OCQ_25720]

11. dihydrolipoylprotein:NAD+ oxidoreductase, EC 1.8.1.4
   H(+) + NADH(2-) + lipoylprotein <=> dihydrolipoylprotein + NAD(+)  (intracellular)
   Genes: OCQ_RS03205 [OCQ_06500] or OCQ_RS20815 [OCQ_42720] or lpdA [OCQ_46880]

12. S-aminomethyldihydrolipoylprotein:(6S)-tetrahydrofolate aminomethyltransferase (ammonia-forming), EC 2.1.2.10
   NH4(+) + dihydrolipoylprotein + (6R)-5,10-methylenetetrahydrofolate <=> (6S)-5,6,7,8-tetrahydrofolate + S(8)-aminomethyldihydrolipoylprotein  (intracellular)
   Genes: gcvT [OCQ_21400] or glyA [OCQ_11220]

13. 3-Phospho-D-glycerate:NAD+ 2-oxidoreductase, EC 1.1.1.95
   H(+) + NADH(2-) + 3-phospho-hydroxypyruvate <=> 3-phospho-D-glycerate + NAD(+)  (intracellular)
   Genes: OCQ_RS08895 [OCQ_18030] or serA [OCQ_37860] or OCQ_RS21650 [OCQ_44400]

14. 2-Phospho-D-glycerate 2,3-phosphomutase, EC 5.4.2.1, 5.4.2.4
   3-phospho-D-glycerate <=> 2-phospho-D-glycerate  (intracellular)
   Genes: OCQ_RS00955 [OCQ_01940] or OCQ_RS01355 [OCQ_02730] or gpgP [OCQ_15700] or OCQ_RS10385 [OCQ_21080] or OCQ_RS20135 [OCQ_41320] or OCQ_RS22720 [OCQ_46590]

15. ATP:(R)-glycerate 3-phosphotransferase, EC 2.7.1.31
   H(+) + 3-phospho-D-glycerate + ADP <=> D-glycerate + ATP  (intracellular)
   Genes: OCQ_RS10575 [OCQ_21460]

16. L-Homoserine:NAD+ oxidoreductase, EC 1.1.1.3
   H(+) + NADH(2-) + L-aspartate 4-semialdehyde <=> L-homoserine zwitterion + NAD(+)  (intracellular)
   Genes: OCQ_RS06610 [OCQ_13410]

17. ATP:L-homoserine O-phosphotransferase, EC 2.7.1.39
   H(+) + O-phosphonato-L-homoserine(2-) + ADP <=> ATP + L-homoserine zwitterion  (intracellular)
   Genes: thrB [OCQ_13430]

18. L-homoserine:NADP+ oxidoreductase, EC 1.1.1.3
   H(+) + L-aspartate 4-semialdehyde + NADPH <=> L-homoserine zwitterion + NADP(+)  (intracellular)
   Genes: OCQ_RS06610 [OCQ_13410]

19. L-Aspartate-4-semialdehyde:NADP+ oxidoreductase (phosphorylating), EC 1.2.1.11
   H(+) + 4-phosphonato-L-aspartic acid(2-) + NADPH <=> L-aspartate 4-semialdehyde + NADP(+) + phosphate  (intracellular)
   Genes: OCQ_RS01725 [OCQ_03490]

20. ATP:L-aspartate 4-phosphotransferase, EC 2.7.2.4
   ATP + L-aspartate(1-) <=> 4-phosphonato-L-aspartic acid(2-) + ADP  (intracellular)
   Genes: OCQ_RS01720 [OCQ_03480]

21. 3-Phosphoserine:2-oxoglutarate aminotransferase, EC 2.6.1.52
   2-oxoglutarate + O-phospho-L-serine <=> 3-phospho-hydroxypyruvate + L-glutamate  (intracellular)
   Genes: serC [OCQ_08960]

22. L-threonine ammonia-lyase (2-oxobutanoate-forming), EC 4.3.1.19
   NH4(+) + 2-oxobutanoate <=> L-threonine zwitterion  (intracellular)
   Genes: ilvA [OCQ_31270]

23. O-phospho-L-homoserine phosphate-lyase (adding water;L-threonine-forming), EC 4.2.3.1, 4.2.99.2
   O-phosphonato-L-homoserine(2-) + H2O <=> L-threonine zwitterion + phosphate  (intracellular)
   Genes: thrC [OCQ_13420]

24. aminoacetone:oxygen oxidoreductase(deaminating), EC 1.4.3.21, 1.4.3.4
   NH4(+) + hydrogen peroxide + methylglyoxal <=> ammonioacetone + H2O + dioxygen  (intracellular)
   Genes: OCQ_RS05740 [OCQ_11620] or OCQ_RS19620 [OCQ_40230]

Genes: OCQ_RS00955, OCQ_RS01355, gpgP, OCQ_RS10385, OCQ_RS20135, OCQ_RS22720, OCQ_RS10575, OCQ_RS08895, serA, OCQ_RS21650, OCQ_RS05475, OCQ_RS01720, serC, serB, glyA, gcvT, ilvA, thrC, OCQ_RS01725, thrB, gcvP, OCQ_RS06610, OCQ_RS05740, OCQ_RS19620, OCQ_RS03205, OCQ_RS20815, lpdA, pssA, trpA, trpB, metE, mmuM, metH

Subsystem: Glycine, serine and threonine metabolism